Starch and sucrose metabolism - Legionella geestiana
KEGG pathway lgt00500
Organism: Legionella geestiana (Prokaryotes > Bacteria > other Gammaproteobacteria > Legionella)
Genes are placed on KEGG's reference pathway by orthology. The organism may not use every step.
Class: Metabolism > Carbohydrate metabolism

Reactions
  D-Glucose 1-phosphate => UDP-glucose. UTP + D-Glucose 1-phosphate <=> Diphosphate + UDP-glucose (R00289, EC 2.7.7.9). Catalysed by UTP--glucose-1-phosphate uridylyltransferase: galU (E4T54_02560).
  D-Glucose 1-phosphate <=> D-Glucose 6-phosphate (R08639, EC 5.4.2.2). Catalysed by phosphomannomutase / phosphoglucomutase: E4T54_09645.
  D-Glucose 6-phosphate <=> D-Fructose 6-phosphate (R00771, EC 5.3.1.9). Catalysed by glucose-6-phosphate isomerase: E4T54_02660.
  1,3-beta-D-Glucan => D-Glucose. 1,3-beta-D-Glucan + H2O <=> D-Glucose + 1,3-beta-D-Glucan (R00308, EC 3.2.1.39). Catalysed by glucan endo-1,3-beta-D-glucosidase: E4T54_06950.
